AGORA2 Pseudomonas oleovorans MOIL14HWK12: Nucleotide interconversion
Organism: Pseudomonas oleovorans MOIL14HWK12
53 reactions and 41 genes.
Reactions are grouped by the subsystem they have in other AGORA2 strains.

- ATP + Deoxycytidine <-> ADP + dCMP + H+ in the cytoplasm. deoxycytidine kinase (EC 2.7.1.74), no gene assigned.
- ATP + dCMP <-> ADP + dCDP in the cytoplasm. Cytidylate Kinase (dCMP) (EC 2.7.4.13, 2.7.4.14, 2.7.4.25), encoded by g.206609.CDS.721.
- ATP + dCDP <-> ADP + dCTP in the cytoplasm. Nucleoside-Diphosphate Kinase (ATP:dCDP) (EC 2.7.4.6), encoded by g.206609.CDS.296.
- dCTP + H2O + H+ -> dUTP + Ammonium in the cytoplasm. dCTP deaminase (EC 3.5.4.13), encoded by g.206609.CDS.4322.
- ATP + dUDP <-> ADP + dUTP in the cytoplasm. Nucleoside-Diphosphate Kinase (ATP:dUDP) (EC 2.7.4.6), encoded by g.206609.CDS.296.
- AMP + ATP <-> 2 ADP in the cytoplasm. Adenylate Kinase (EC 2.7.4.3), encoded by g.206609.CDS.3398 or g.206609.CDS.4329.
- AMP + triphosphate(5-) <-> ADP + Diphosphate in the cytoplasm. adenylate kinase (Inorganic triphosphate) (EC 2.7.4.3), encoded by g.206609.CDS.3398.
- ATP -> 3,5-cyclic AMP(1-) + Diphosphate in the cytoplasm. Adenylate Cyclase (EC 4.6.1.1), encoded by g.206609.CDS.1506 or g.206609.CDS.2865 or g.206609.CDS.1506 or g.206609.CDS.2865.
- 3,5-cyclic AMP(1-) + H2O -> AMP + H+ in the cytoplasm. 3, 5-Cyclic-Nucleotide Phosphodiesterase (EC 3.1.4.17, 3.1.4.53), encoded by g.206609.CDS.1081 or g.206609.CDS.3083 or g.206609.CDS.3531.
- Adenosine + ATP -> ADP + AMP + H+ in the cytoplasm. Adenosine Kinase (EC 2.7.1.20, 2.7.1.74), encoded by g.206609.CDS.3518.
- ADPribose + H2O -> AMP + 2 H+ + alpha-D-Ribose 5-phosphate in the cytoplasm. ADPribose Diphosphatase (EC 3.6.1.13), encoded by g.206609.CDS.3904.
- L-aspartate + GTP + IMP -> N6-(1,2-Dicarboxyethyl)-AMP + GDP + 2 H+ + phosphate in the cytoplasm. Adenylosuccinate Synthase (EC 6.3.4.4), encoded by g.206609.CDS.3558.
- AMP + H2O -> Adenine + alpha-D-Ribose 5-phosphate in the cytoplasm. AMP nucleosidase (EC 3.2.2.4), encoded by g.206609.CDS.4492.
- Adenosine + phosphate <-> Adenine + alpha-D-Ribose 1-phosphate in the cytoplasm. Purine-Nucleoside Phosphorylase (Adenosine) (EC 2.4.2.1), encoded by g.206609.CDS.2984.
- phosphate + xanthosine <-> alpha-D-Ribose 1-phosphate + Xanthine in the cytoplasm. Purine-Nucleoside Phosphorylase (Xanthosine) (EC 2.4.2.-, 2.4.2.1), encoded by g.206609.CDS.2984.
- P(1),P(4)-bis(5-adenosyl) tetraphosphate(4-) + H2O -> 2 ADP + 2 H+ in the cytoplasm. Ap4A hydrolase (EC 3.6.1.41), encoded by g.206609.CDS.1648.
- H2O + adenosine 3,5-bismonophosphate(4-) -> AMP + phosphate in the cytoplasm. 3, 5-Bisphosphate Nucleotidase (EC 3.1.3.7, 3.1.3.97), encoded by g.206609.CDS.2461.
- ATP + CMP <-> ADP + CDP in the cytoplasm. Cytidylate Kinase (CMP) (EC 2.7.4.14, 2.7.4.25), encoded by g.206609.CDS.721.
- ATP + CDP <-> ADP + CTP in the cytoplasm. Nucleoside-Diphosphate Kinase (ATP:CDP) (EC 2.7.4.6), encoded by g.206609.CDS.296.
- CTP + H2O + H+ -> Ammonium + UTP in the cytoplasm. dCTP deaminase (EC 3.5.4.13), encoded by g.206609.CDS.4322.
- ATP + Ammonium + UTP -> ADP + CTP + 2 H+ + phosphate in the cytoplasm. CTP Synthase (NH3) (EC 6.3.4.2), encoded by g.206609.CDS.1826 or g.206609.CDS.2363 or g.206609.CDS.4234.
- ATP + UDP <-> ADP + UTP in the cytoplasm. Nucleoside-Diphosphate Kinase (ATP:UDP) (EC 2.7.4.6), encoded by g.206609.CDS.296.
- CDP + Reduced thioredoxin -> dCDP + H2O + Oxidized thioredoxin in the cytoplasm. Ribonucleoside-Diphosphate Reductase (CDP) (EC 1.17.4.1), encoded by g.206609.CDS.359 or (g.206609.CDS.2153 and g.206609.CDS.2041 and g.206609.CDS.2126) or g.206609.CDS.228.
- 2-deoxyadenosine + H2O + H+ -> Deoxyinosine + Ammonium in the cytoplasm. Deoxyadenosine Deaminase (EC 3.5.4.4), encoded by g.206609.CDS.3449.
- ATP + dGMP <-> ADP + dGDP in the cytoplasm. Deoxyguanylate Kinase (dGMP:ATP) (EC 2.7.4.12, 2.7.4.13, 2.7.4.8), encoded by g.206609.CDS.2614 or g.206609.CDS.2614.
- ATP + dGDP <-> ADP + dGTP in the cytoplasm. Nucleoside-Diphosphate Kinase (ATP:dGDP) (EC 2.7.4.6), encoded by g.206609.CDS.296.
- Deoxyuridine + phosphate <-> 2-Deoxy-D-ribose 1-phosphate + uracil in the cytoplasm. Deoxyuridine Phosphorylase (EC 2.4.2.1, 2.4.2.2, 2.4.2.3, 2.4.2.4), encoded by g.206609.CDS.2984.
- Guanosine + H2O -> Guanine + D-ribose in the cytoplasm. Guanosine ribohydrolase (EC 3.2.2.1), encoded by g.206609.CDS.2861.
- H2O + IMP + NAD+ -> H+ + NADH + Xanthosine 5-phosphate in the cytoplasm. IMP Dehydrogenase (EC 1.1.1.205), encoded by g.206609.CDS.109.
- ATP + L-glutamine + H2O + Xanthosine 5-phosphate -> AMP + L-glutamate + GMP + 2 H+ + Diphosphate in the cytoplasm. GMP Synthase (EC 6.3.5.2), encoded by g.206609.CDS.37.
- ATP + GMP <-> ADP + GDP in the cytoplasm. Guanylate Kinase (GMP:ATP) (EC 2.7.4.8), encoded by g.206609.CDS.2614 or g.206609.CDS.2614.
- dATP + GMP <-> dADP + GDP in the cytoplasm. guanylate kinase (GMPdATP) (EC 2.7.4.8), encoded by g.206609.CDS.2614.
- ATP + dADP <-> ADP + dATP in the cytoplasm. Nucleoside-Diphosphate Kinase (ATP:dADP) (EC 2.7.4.6), encoded by g.206609.CDS.296.
- ATP + dAMP(2-) <-> ADP + dADP in the cytoplasm. ATP:AMP Phosphotransferase Ec:2.7.4.11, encoded by g.206609.CDS.3398 or g.206609.CDS.4329.
- H2O + Inosine -> Hypoxanthine + D-ribose in the cytoplasm. Inosine hydrolase (EC 3.2.2.8), encoded by g.206609.CDS.2861.
- H2O + Hypoxanthine + NAD+ -> H+ + NADH + Xanthine in the cytoplasm. hypoxanthine dehydrogenase (EC 1.17.1.4), encoded by g.206609.CDS.2334 or g.206609.CDS.2648 or g.206609.CDS.672 or g.206609.CDS.314 or g.206609.CDS.314.
- ATP + GDP <-> ADP + GTP in the cytoplasm. Nucleoside-Diphosphate Kinase (ATP:GDP) (EC 2.7.4.6), encoded by g.206609.CDS.296.
- 3,5-cyclic GMP(1-) + H2O -> GMP + H+ in the cytoplasm. 3, 5-Cyclic-Nucleotide Phosphodiesterase (EC 3.1.4.17, 3.1.4.35), encoded by g.206609.CDS.1081 or g.206609.CDS.3531 or g.206609.CDS.3083.
- H2O + Guanosine 3,5-bis(diphosphate) -> GDP + Diphosphate in the cytoplasm. guanosine-3,5-bis(diphosphate) 3-diphosphatase (EC 3.1.7.2), encoded by g.206609.CDS.2679.
- ADP + Reduced thioredoxin -> dADP + H2O + Oxidized thioredoxin in the cytoplasm. Ribonucleoside-Diphosphate Reductase (ADP) (EC 1.17.4.1), encoded by g.206609.CDS.359 or (g.206609.CDS.2126 and g.206609.CDS.2041 and g.206609.CDS.2153) or g.206609.CDS.228.
- GDP + Reduced thioredoxin -> dGDP + H2O + Oxidized thioredoxin in the cytoplasm. Ribonucleoside-Diphosphate Reductase (GDP) (EC 1.17.4.1), encoded by g.206609.CDS.359 or (g.206609.CDS.2041 and g.206609.CDS.2153 and g.206609.CDS.2126) or g.206609.CDS.228.
- Reduced thioredoxin + UDP -> dUDP + H2O + Oxidized thioredoxin in the cytoplasm. Ribonucleoside-Diphosphate Reductase (UDP) (EC 1.17.4.1), encoded by g.206609.CDS.359 or (g.206609.CDS.2126 and g.206609.CDS.2153 and g.206609.CDS.2041) or g.206609.CDS.228.
- ATP + dUMP <-> ADP + dUDP in the cytoplasm. ATP:dUMP Phosphotransferase (EC 3.2.1.18), encoded by g.206609.CDS.2295 or g.206609.CDS.2614.
- ATP + H+ + sulfate -> 5-adenylyl sulfate(2-) + Diphosphate in the cytoplasm. Sulfate Adenylyltransferase (EC 2.7.7.4), encoded by g.206609.CDS.2057 or g.206609.CDS.2884.
- 5-adenylyl sulfate(2-) + ATP -> ADP + H+ + Phosphoadenosine phosphosulfate in the cytoplasm. Adenylyl-Sulfate Kinase (EC 2.7.1.25), encoded by g.206609.CDS.2884.
- dUMP + 5,10-Methylenetetrahydrofolate -> 7,8-Dihydrofolate + dTMP in the cytoplasm. Thymidylate Synthase (EC 2.1.1.45), encoded by g.206609.CDS.3588.
- ATP + dTMP -> ADP + dTDP in the cytoplasm. DTMP Kinase (EC 2.7.4.12, 2.7.4.13, 2.7.4.9), encoded by g.206609.CDS.134.
- ATP + dTDP <-> ADP + dTTP in the cytoplasm. Nucleoside-Diphosphate Kinase (ATP:dTDP) (EC 2.7.4.6), encoded by g.206609.CDS.296.
- ATP + UMP <-> ADP + UDP in the cytoplasm. UMP Kinase (EC 2.7.4.14, 2.7.4.22, 2.7.4.4), encoded by g.206609.CDS.2295 or g.206609.CDS.3398 or g.206609.CDS.2614.
- Guanosine + H2O + H+ <-> Ammonium + xanthosine in the cytoplasm. Guanosine Aminohydrolase (EC 3.5.4.15), encoded by g.206609.CDS.3802.
- H2O + xanthosine -> D-ribose + Xanthine in the cytoplasm. Xanthosine hydrolase (EC 3.2.2.8), encoded by g.206609.CDS.2861.
- Cytidine + ITP(3-) -> CMP + H+ + IDP(3-) in the cytoplasm. ITPcytidine 5-phosphotransferase (EC 2.7.4.14), encoded by g.206609.CDS.721.
- ATP + IDP(3-) <-> ADP + ITP(3-) in the cytoplasm. Nucleoside-Diphosphate Kinase (ATP:IDP) (EC 2.7.4.6), encoded by g.206609.CDS.296.